Target: Agxt
Organism: Mus musculus (translated from human by orthology)
Evidence: text mining, prediction, high-throughput screens or automatic expansion of pathway diagrams; not curated as such by hand
Identifier: O35423
Protein name: Alanine--glyoxylate aminotransferase

Text-mined or predicted regulation:
Foxa2 (Hepatocyte nuclear factor 3-beta) induces transcription of Agxt [ExTRI; PMID 11272196]
Pdx1 (Pancreas/duodenum homeobox protein 1) induces transcription of Agxt [ExTRI; PMID 11272196]
Sp1 induces transcription of Agxt [ExTRI, GEREDB, RegNetwork, TRED, DoRothEA confidence D; PMID 12169688]
Transcription factors without a cited paper, each regulates transcription of Agxt: Atf1, Nfic, Rela [RegNetwork, TRED, DoRothEA confidence D]; Ctcf, Egr1, Esr1, Foxa1, Gata3, Tfap2c, Znf263 [PAZAR, DoRothEA confidence D]; Etv4 [ReMap, DoRothEA confidence D]; Hnf4a [ARACNe-GTEx, ENCODE-proximal, HOCOMOCO, PAZAR, DoRothEA confidence B]; Hnf4g [HOCOMOCO, ReMap, DoRothEA confidence C]; Mafk, Nfe2, Tbp [ENCODE-distal]